# RNA processing > organelle machinery > pre-mRNA splicing > plastidial RNA splicing > group-II intron splicing > RNA helicase (ISE2)

Organism: Digitaria exilis
Source: MapMan bin assignment (PLAZA 5.0)

Genes assigned to this bin (2):
- Dexi1A01G0026880
- Dexi1B01G0025730

Identifier: 16.11.4.1.1.3
Parent bin: RNA processing > organelle machinery > pre-mRNA splicing > plastidial RNA splicing > group-II intron splicing
